arachidonate biosynthesis IV (8-detaturase, lower eukaryotes) in Pleurocladia lacustris
Subsystem of phaeogem Pleurocladia lacustris, a genome-scale metabolic model of Pleurocladia lacustris. It holds 6 reactions and 16 genes.

- malonyl-CoA + linoleoyl-CoA + H+ → (11Z,14Z)-3-oxoicosadienoyl-CoA + CO2 + CoA in the cytosol. RXN-16094, encoded by (P_lacustris_contig1157_1203_1) or (P_lacustris_contig750_14124_1) or (P_lacustris_contig189_5201_1) or (P_lacustris_contig143_3000_1) or (P_lacustris_contig760_14211_1) or (P_lacustris_contig1686_4342_1).
- (11Z,14Z)-3-oxoicosadienoyl-CoA + NADPH + H+ → (3R,11Z,14Z)-3-hydroxyicosadienoyl-CoA + NADP+ in the cytosol. RXN-16095, encoded by (P_lacustris_contig96_15950_1) or (P_lacustris_contig1450_3117_1) or (P_lacustris_contig12_1486_1).
- (3R,11Z,14Z)-3-hydroxyicosadienoyl-CoA → (2E,11Z,14Z)-icosatrienoyl-CoA + H2O in the cytosol. RXN-16096, encoded by (P_lacustris_contig249_7474_1) or (P_lacustris_contig1519_3476_1).
- (2E,11Z,14Z)-icosatrienoyl-CoA + NADPH + H+ → (11Z,14Z)-icosadienoyl-CoA + NADP+ in the cytosol. RXN-16097, encoded by (P_lacustris_contig256_7691_1) or (P_lacustris_contig1680_4314_1 and P_lacustris_contig1496_3337_1).
- a [glycerolipid]-(11Z,14Z)-icosadienoate + dioxygen + 2 a ferrocytochrome b5 + 2 H+ → a [glycerolipid]-di-homo-γ-linolenate + 2 H2O + 2 a ferricytochrome b5 in the cytosol. RXN-16099, encoded by P_lacustris_contig1425_2966_1.
- a [glycerolipid]-di-homo-γ-linolenate + 2 a ferrocytochrome b5 + dioxygen + 2 H+ → a [glycerolipid]-arachidonate + 2 a ferricytochrome b5 + 2 H2O in the cytosol. di-homo-γ-linolenate Δ5 desaturase, encoded by P_lacustris_contig561_12062_1.

Genes: P_lacustris_contig1157_1203_1, P_lacustris_contig750_14124_1, P_lacustris_contig189_5201_1, P_lacustris_contig143_3000_1, P_lacustris_contig760_14211_1, P_lacustris_contig1686_4342_1, P_lacustris_contig96_15950_1, P_lacustris_contig1450_3117_1, P_lacustris_contig12_1486_1, P_lacustris_contig249_7474_1, P_lacustris_contig1519_3476_1, P_lacustris_contig256_7691_1, P_lacustris_contig1680_4314_1, P_lacustris_contig1496_3337_1, P_lacustris_contig1425_2966_1, P_lacustris_contig561_12062_1